A KEGG organism pathway
Organism: Enhydra lutris kenyoni (northern sea otter) (Eukaryotes > Animals > Mammals > Carnivora)
Genes are placed on KEGG's reference pathway by orthology. The organism may not use every step.

## Interactions and regulation (reference wiring, genes placed by orthology)
* 111145805 [LPAR1] is linked to 1-Acyl-sn-glycerol 3-phosphate (relation type not given).
* 111145805 [LPAR1] activates GNAI3/111155312 [GNAI]/111143783 [GNAI].
* GNAI3/111155312 [GNAI]/111143783 [GNAI] activates 111140316 [HRAS]/111159984 [KRAS]/111143238 [NRAS].
* 111140316 [HRAS]/111159984 [KRAS]/111143238 [NRAS] activates 111144322 [RAF1].
* 111144322 [RAF1] activates 111153158 [MAP2K1]/111161815 [MAP2K2].
* 111153158 [MAP2K1]/111161815 [MAP2K2] activates 111162236 [ERK]/111142759 [ERK].
* 111162236 [ERK]/111142759 [ERK] inhibits 111147558 [GJA1]/111150445 [GJA1]/111140631 [GJD2] by phosphorylation.
* 111147558 [GJA1]/111150445 [GJA1]/111140631 [GJD2] binds 111147558 [GJA1]/111150445 [GJA1]/111140631 [GJD2] and TJP1.
* 111147558 [GJA1]/111150445 [GJA1] binds 111147558 [GJA1]/111150445 [GJA1].
* 111156359 [EGF] group (111156359 [EGF], 111145884 [PDGFA], 111157534 [PDGFB], 111155335 [PDGFC_D], 111153783 [PDGFC_D]) activates 111157042 [EGFR]/111148924 [PDGFRA]/111140848 [PDGFRB].
* 111157042 [EGFR]/111148924 [PDGFRA]/111140848 [PDGFRB] activates 111160411 [GRB2] and 111141563 [SRC].
* 111160411 [GRB2] activates 111158354 [SOS]/111160889 [SOS].
* 111158354 [SOS]/111160889 [SOS] activates 111140316 [HRAS]/111159984 [KRAS]/111143238 [NRAS].
* 111141563 [SRC] activates 111160868 [MAP3K2].
* 111141563 [SRC] acts indirectly on 111147558 [GJA1]/111150445 [GJA1]/111140631 [GJD2].
* 111160868 [MAP3K2] activates 111153163 [MAP2K5].
* 111153163 [MAP2K5] activates 111139244 [MAPK7].
* 111139244 [MAPK7] inhibits 111147558 [GJA1]/111150445 [GJA1]/111140631 [GJD2] by phosphorylation.
* 111160246 [CSNK1D] activates 111147558 [GJA1]/111150445 [GJA1] by phosphorylation.
* 111147558 [GJA1]/111150445 [GJA1] binds 111143142 [TUBA] group (111143142 [TUBA], 111142067 [TUBA], 111157712 [TUBA], 111157713 [TUBA], 111158883 [TUBA], 111159721 [TUBA], 111157791 [TUBA], 111144980 [TUBA], 111151071 [TUBA], 111158635 [TUBA], 111142377 [TUBA], 111142381 [TUBA]) and 111141694 [TUBB] group (111141694 [TUBB], 111142513 [TUBB], 111161751 [TUBB], 111156662 [TUBB], 111152799 [TUBB], 111156744 [TUBB], 111146420 [TUBB], 111152509 [TUBB]).
* 111145258 [ADRB1] is linked to L-Noradrenaline (relation type not given).
* 111145258 [ADRB1] activates 111141614 [GNAS]/111141312 [GNAS].
* 111141614 [GNAS]/111141312 [GNAS] activates ADCY3 group (ADCY3, 111157054 [ADCY1], 111153427 [ADCY2], 111162403 [ADCY4], 111155044 [ADCY5], 111157825 [ADCY6], 111157326 [ADCY7], 111146667 [ADCY8], 111156133 [ADCY9]).
* ADCY3 group is linked to 111162516 [PKA]/111143399 [PKA] via 3',5'-Cyclic AMP.
* 111162516 [PKA]/111143399 [PKA] acts indirectly on 111147558 [GJA1]/111150445 [GJA1]/111140631 [GJD2].
* 111144961 [CDK1] inhibits 111147558 [GJA1]/111150445 [GJA1]/111140631 [GJD2] by phosphorylation.
* DRD1 is linked to Dopamine (relation type not given).
* DRD1 activates 111141614 [GNAS]/111141312 [GNAS].
* DRD2 is linked to Dopamine (relation type not given).
* DRD2 activates GNAI3/111155312 [GNAI]/111143783 [GNAI].
* GNAI3/111155312 [GNAI]/111143783 [GNAI] inhibits ADCY3 group.
* 111147086 [HTR2]/111143984 [HTR2]/111160970 [HTR2] is linked to Serotonin (relation type not given).
* 111147086 [HTR2]/111143984 [HTR2]/111160970 [HTR2] activates 111153498 [GNAQ]/111161857 [GNA11].
* 111153498 [GNAQ]/111161857 [GNA11] activates 111141432 [PLCB] group (111141432 [PLCB], 111162302 [PLCB], 111141620 [PLCB], 111150005 [PLCB]).
* 111141432 [PLCB] group is linked to 111158087 [PRKCA]/111162208 [PRKCB]/111139613 [PRKCG] via Diacylglycerol.
* 111141432 [PLCB] group is linked to ITPR1/ITPR2/ITPR3 via D-myo-Inositol 1,4,5-trisphosphate.
* 111158087 [PRKCA]/111162208 [PRKCB]/111139613 [PRKCG] acts indirectly on 111147558 [GJA1]/111150445 [GJA1]/111140631 [GJD2].
* ITPR1/ITPR2/ITPR3 is linked to 111158087 [PRKCA]/111162208 [PRKCB]/111139613 [PRKCG] via Calcium cation.
* 111147676 [GRM1]/111154498 [GRM5] is linked to L-Glutamate (relation type not given).
* 111147676 [GRM1]/111154498 [GRM5] activates 111153498 [GNAQ]/111161857 [GNA11].
* GUCY1A1 group (GUCY1A1, GUCY1B1, 111153821 [GUCY1A], 111147095 [GUCY1B]) is linked to PRKG1/PRKG2 via 3',5'-Cyclic GMP.
* GUCY1A1 group is linked to Nitric oxide (relation type not given).
* PRKG1/PRKG2 acts indirectly on 111147558 [GJA1]/111150445 [GJA1]/111140631 [GJD2].

## Genes
* 111147558: gap junction alpha-1 protein [K07372]
* 111150445: gap junction alpha-1 protein-like [K07372]
* 111140631: gap junction delta-2 protein [K07373]
* 111145805: lysophosphatidic acid receptor 1 [K04289]
* 111155312: guanine nucleotide-binding protein G(i) subunit alpha-1 [K04630]
* 111143783: guanine nucleotide-binding protein G(i) subunit alpha-2 [K04630]
* GNAI3 (111143343): guanine nucleotide-binding protein G(k) subunit alpha [K04630]
* 111145884: platelet-derived growth factor subunit A isoform X1 [K04359]
* 111157534: platelet-derived growth factor subunit B isoform X1 [K17386]
* 111155335: platelet-derived growth factor C [K05450]
* 111153783: platelet-derived growth factor D isoform X1 [K05450]
* 111156359: pro-epidermal growth factor isoform X1 [K04357]
* 111148924: platelet-derived growth factor receptor alpha isoform X1 [K04363; EC 2.7.10.1]
* 111140848: platelet-derived growth factor receptor beta isoform X1 [K05089; EC 2.7.10.1]
* 111157042: epidermal growth factor receptor isoform X1 [K04361; EC 2.7.10.1]
* 111160411: growth factor receptor-bound protein 2 [K04364]
* 111158354: son of sevenless [K03099]
* 111160889: son of sevenless [K03099]
* 111140316: GTPase HRas isoform X1 [K02833]
* 111159984: GTPase KRas isoform X1 [K07827]
* 111143238: GTPase NRas [K07828]
* 111144322: RAF proto-oncogene serine/threonine-protein kinase isoform X1 [K04366; EC 2.7.11.1]
* 111153158: dual specificity mitogen-activated protein kinase kinase 1 [K04368; EC 2.7.12.2]
* 111161815: dual specificity mitogen-activated protein kinase kinase 2 [K04369; EC 2.7.12.2]
* 111162236: LOW QUALITY PROTEIN: mitogen-activated protein kinase 3 [K04371; EC 2.7.11.24]
* 111142759: mitogen-activated protein kinase 1 [K04371; EC 2.7.11.24]
* 111141563: proto-oncogene tyrosine-protein kinase Src [K05704; EC 2.7.10.2]
* 111160868: mitogen-activated protein kinase kinase kinase 2 [K04420; EC 2.7.11.25]
* 111153163: dual specificity mitogen-activated protein kinase kinase 5 isoform X1 [K04463; EC 2.7.12.2]
* 111139244: mitogen-activated protein kinase 7 [K04464; EC 2.7.11.24]
* 111143142: tubulin alpha-4A chain [K07374]
* 111142067: tubulin alpha-1A chain-like [K07374]
* 111157712: tubulin alpha-1B chain [K07374]
* 111157713: tubulin alpha-1A chain [K07374]
* 111158883: tubulin alpha-1A chain-like [K07374]
* 111159721: tubulin alpha-8 chain isoform X1 [K07374]
* 111157791: tubulin alpha-1C chain [K07374]
* 111144980: putative tubulin-like protein alpha-4B [K07374]
* 111151071: tubulin alpha-8 chain isoform X1 [K07374]
* 111158635: LOW QUALITY PROTEIN: tubulin alpha chain-like 3 [K07374]
* 111142377: tubulin alpha-3 chain [K07374]
* 111142381: tubulin alpha-3 chain [K07374]
* 111141694: tubulin beta-1 chain [K07375]
* 111142513: tubulin beta-6 chain isoform X1 [K07375]
* 111161751: tubulin beta-4A chain isoform X1 [K07375]
* 111156662: tubulin beta-2A chain isoform X1 [K07375]
* 111152799: tubulin beta-3 chain [K07375]
* 111156744: tubulin beta-2B chain isoform X1 [K07375]
* 111146420: tubulin beta-4B chain isoform X1 [K07375]
* 111152509: tubulin beta chain isoform X1 [K07375]
* 111160246: casein kinase I isoform X1 [K08959; EC 2.7.11.1]
* 111144961: cyclin-dependent kinase 1 [K02087; EC 2.7.11.22, 2.7.11.23]
* TJP1 (111152592): tight junction protein ZO-1 isoform X1 [K05701]
* 111145258: adrenergic receptor beta-1 [K04141]
* DRD1 (111141234): dopamine receptor D1 [K04144]
* 111141614: LOW QUALITY PROTEIN: guanine nucleotide-binding protein G(s) subunit alpha isoforms XLas [K04632]
* 111141312: neuroendocrine secretory protein 55 [K04632]
* DRD2 (111153852): dopamine receptor D2 [K04145]
* 111157054: adenylate cyclase type 1 [K08041; EC 4.6.1.1]
* 111153427: adenylate cyclase type 2 [K08042; EC 4.6.1.1]
* ADCY3 (111154044): adenylate cyclase type 3 isoform X1 [K08043; EC 4.6.1.1]
* 111162403: adenylate cyclase type 4 isoform X1 [K08044; EC 4.6.1.1]
* 111155044: adenylate cyclase type 5 [K08045; EC 4.6.1.1]
* 111157825: adenylate cyclase type 6 [K08046; EC 4.6.1.1]
* 111157326: adenylate cyclase type 7 isoform X1 [K08047; EC 4.6.1.1]
* 111146667: adenylate cyclase type 8 [K08048; EC 4.6.1.1]
* 111156133: adenylate cyclase type 9 [K08049; EC 4.6.1.1]
* 111162516: cAMP-dependent protein kinase catalytic subunit alpha isoform X1 [K04345; EC 2.7.11.11]
* 111143399: cAMP-dependent protein kinase catalytic subunit beta isoform X1 [K04345; EC 2.7.11.11]
* 111147086: 5-hydroxytryptamine receptor 2A [K04157]
* 111143984: 5-hydroxytryptamine receptor 2B [K04157]
* 111160970: 5-hydroxytryptamine receptor 2C [K04157]
* 111147676: metabotropic glutamate receptor 1 [K04603]
* 111154498: metabotropic glutamate receptor 5 [K04604]
* 111161857: guanine nucleotide-binding protein subunit alpha-11 [K04635]
* 111153498: guanine nucleotide-binding protein G(q) subunit alpha [K04634]
* 111141432: 1-phosphatidylinositol 4,5-bisphosphate phosphodiesterase beta-1 [K05858; EC 3.1.4.11]
* 111162302: 1-phosphatidylinositol 4,5-bisphosphate phosphodiesterase beta-2 isoform X1 [K05858; EC 3.1.4.11]
* 111141620: 1-phosphatidylinositol 4,5-bisphosphate phosphodiesterase beta-4 isoform X1 [K05858; EC 3.1.4.11]
* 111150005: 1-phosphatidylinositol 4,5-bisphosphate phosphodiesterase beta-3 isoform X1 [K05858; EC 3.1.4.11]
* ITPR1 (111144005): inositol 1,4,5-triphosphate receptor type 1 [K04958]
* ITPR2 (111159979): inositol 1,4,5-triphosphate receptor type 2 [K04959]
* ITPR3 (111152507): inositol 1,4,5-triphosphate receptor type 3 [K04960]
* 111158087: protein kinase C alpha type isoform X1 [K02677; EC 2.7.11.13]
* 111162208: protein kinase C beta type isoform X1 [K19662; EC 2.7.11.13]
* 111139613: protein kinase C gamma type [K19663; EC 2.7.11.13]
* 111153821: LOW QUALITY PROTEIN: guanylate cyclase soluble subunit alpha-2 [K12318; EC 4.6.1.2]
* GUCY1A1 (111155838): guanylate cyclase soluble subunit alpha-3 [K12318; EC 4.6.1.2]
* 111147095: LOW QUALITY PROTEIN: guanylate cyclase soluble subunit beta-2-like [K12319; EC 4.6.1.2]
* GUCY1B1 (111154115): guanylate cyclase soluble subunit beta-1 [K12319; EC 4.6.1.2]
* PRKG1 (111145213): cGMP-dependent protein kinase 1 isoform X1 [K07376; EC 2.7.11.12]
* PRKG2 (111149130): cGMP-dependent protein kinase 2 isoform X1 [K19477; EC 2.7.11.12]

## Compounds on the reference map, across all species
L-Glutamate; Calcium cation; Diacylglycerol; Nitric oxide; L-Noradrenaline; 3',5'-Cyclic AMP; 1-Acyl-sn-glycerol 3-phosphate; Serotonin; 3',5'-Cyclic GMP; D-myo-Inositol 1,4,5-trisphosphate; Dopamine

The pathway described above: Gap junction - Enhydra lutris kenyoni (northern sea otter)
KEGG pathway elk04540
Class: Cellular Processes > Cellular community - eukaryotes

Gap junctions contain intercellular channels that allow direct communication between the cytosolic compartments of adjacent cells. Each gap junction channel is formed by docking of two 'hemichannels', each containing six connexins, contributed by each neighboring cell. These channels permit the direct transfer of small molecules including ions, amino acids, nucleotides, second messengers and other metabolites between adjacent cells. Gap junctional communication is essential for many physiological events, including embryonic development, electrical coupling, metabolic transport, apoptosis, and tissue homeostasis. Communication through Gap Junction is sensitive to a variety of stimuli, including changes in the level of intracellular Ca2+, pH, transjunctional applied voltage and phosphorylation/dephosphorylation processes. This figure represents the possible activation routes of different protein kinases involved in Cx43 and Cx36 phosphorylation.

## Related pathways
* MAPK signaling pathway; Calcium signaling pathway; Cytokine-cytokine receptor interaction; Phosphatidylinositol signaling system; Neuroactive ligand-receptor interaction
